Lipopolysaccharide biosynthesis in Parazoarcus communis SWub3 = DSM 12120

Class: Bacterial outer membrane biogenesis. Proteins placed by automatic annotation (unreviewed entries).

Member: 3-deoxy-8-phosphooctulonate synthase (EC 2.5.1.55). Genes: kdsA (DNK49_11665, A0A323UTF9)
  D-arabinose 5-phosphate + phosphoenolpyruvate + H2O = 3-deoxy-alpha-D-manno-2-octulosonate-8-phosphate + phosphate [RHEA:14053]
